Clusters of the STRING functional association network
Organism: Meyerozyma guilliermondii ATCC 6260

Mixed, incl. Nucleosome, and Set1C/COMPASS complex: PGUG_00053, PGUG_00321, HTA1, HTB2, PGUG_01063, PGUG_01096, PGUG_01144, PGUG_01451, PGUG_01595, PGUG_01905, HHT1, PGUG_02045, PGUG_02144, HHT3, PGUG_02263, PGUG_02450, PGUG_02628, PGUG_03023, PGUG_03199, PGUG_03295, HTB1, HTA2, PGUG_03531, PGUG_03708, PGUG_04512, PGUG_04514, PGUG_04809, PGUG_04893, HTZ1
Acetyltransferase (GNAT) domain, and Factors involved in megakaryocyte development and platelet production: PGUG_01619, IRC22, PGUG_03784, PGUG_05575, PGUG_05753
Pumilio-like repeats, and Golgi vesicle docking: PGUG_00635, PGUG_01044, PGUG_03079, PGUG_03517, PGUG_03690, PGUG_05181
Mixed, incl. Nucleosome, and Histone-binding protein RBBP4, N-terminal: HTA1, HTB2, PGUG_01063, PGUG_01144, PGUG_01451, PGUG_01595, PGUG_01905, HHT1, PGUG_02144, HHT3, PGUG_02450, PGUG_03199, HTB1, HTA2, PGUG_03708, PGUG_04514, PGUG_04809, PGUG_04893, HTZ1
Nucleosome core, and Amine oxidase: HTA1, HTB2, PGUG_01144, PGUG_01595, HHT1, HHT3, PGUG_03199, HTB1, HTA2, PGUG_03708, PGUG_04893, HTZ1
Gluconeogenesis: PGUG_00210, PGUG_00370, PGUG_01213, PGUG_01226, PGUG_01588, PGUG_02095, PGUG_02348, PGUG_03280, PGUG_03497, PGUG_03940, PGUG_03947, PGUG_04229, PGUG_04493, PGUG_04494, PGUG_04549, PGUG_04557, PGUG_04563, PGUG_04564, PGUG_04588, PGUG_04589, PGUG_04590, PGUG_04591, PGUG_04614, PGUG_04615, PGUG_04677, PGUG_05049, PGUG_05050, PGUG_05072, PGUG_05149, PGUG_05166, PGUG_05174, PGUG_05186, PGUG_05193, PGUG_05206, PGUG_05416, PGUG_05636, PGUG_05686, PGUG_05798, PGUG_05857, PGUG_05858
Gluconeogenesis: PGUG_00370, PGUG_01213, PGUG_01588, PGUG_02095, PGUG_02348, PGUG_03280, PGUG_03940, PGUG_03947, PGUG_04229, PGUG_04493, PGUG_04494, PGUG_04557, PGUG_04563, PGUG_04564, PGUG_04588, PGUG_04589, PGUG_04614, PGUG_04615, PGUG_04677, PGUG_05049, PGUG_05050, PGUG_05072, PGUG_05166, PGUG_05174, PGUG_05186, PGUG_05193, PGUG_05206, PGUG_05416, PGUG_05636, PGUG_05686, PGUG_05798
Gluconeogenesis: PGUG_00370, PGUG_01213, PGUG_02348, PGUG_03280, PGUG_03940, PGUG_03947, PGUG_04493, PGUG_04494, PGUG_04557, PGUG_04563, PGUG_04564, PGUG_04588, PGUG_04589, PGUG_04614, PGUG_04615, PGUG_04677, PGUG_05049, PGUG_05050, PGUG_05072, PGUG_05166, PGUG_05174, PGUG_05186, PGUG_05206, PGUG_05636, PGUG_05686, PGUG_05798
Gluconeogenesis: PGUG_00370, PGUG_01213, PGUG_02348, PGUG_03280, PGUG_03940, PGUG_04494, PGUG_04589, PGUG_04614, PGUG_04615, PGUG_05072, PGUG_05174, PGUG_05186, PGUG_05206, PGUG_05636
Mixed, incl. Uncharacterised MFS-type transporter YbfB, and Sulfur amino acid transmembrane transporter activity: PGUG_01213, PGUG_04589, PGUG_05072, PGUG_05186, PGUG_05206
Nucleosome core: HTA1, HTB2, PGUG_01144, HHT1, HTB1, HTA2, HTZ1
Mixed, incl. Uncharacterised MFS-type transporter YbfB, and Modified amino acid transport: PGUG_02348, PGUG_04614, PGUG_04615, PGUG_05174, PGUG_05636
Gluconeogenesis: PGUG_03947, PGUG_04557, PGUG_04563, PGUG_04564, PGUG_04677, PGUG_05049, PGUG_05050, PGUG_05166
Amide transmembrane transporter activity, and Gluconeogenesis: PGUG_01226, PGUG_04590, PGUG_04591, PGUG_05857, PGUG_05858
Mixed, incl. Sphingolipid de novo biosynthesis, and Nodulin-like: PGUG_00085, PGUG_00118, PGUG_00124, PGUG_00770, PGUG_00844, PGUG_00888, PGUG_01265, PGUG_01550, PGUG_01873, PGUG_02113, PGUG_02137, PGUG_02196, PGUG_02368, PGUG_02369, PGUG_02435, PGUG_02745, PGUG_02817, PGUG_03722, PGUG_03791, PGUG_03929, PGUG_04492, PGUG_04526, PGUG_04556, PGUG_04635, PGUG_04824, PGUG_04884, PGUG_05158, PGUG_05180, PGUG_05806, PGUG_05845
Mixed, incl. Sphingolipid de novo biosynthesis, and Nodulin-like: PGUG_00085, PGUG_00118, PGUG_00124, PGUG_00844, PGUG_00888, PGUG_01873, PGUG_02137, PGUG_02196, PGUG_02368, PGUG_02369, PGUG_02435, PGUG_02745, PGUG_02817, PGUG_03929, PGUG_04492, PGUG_04526, PGUG_04556, PGUG_04635, PGUG_04824, PGUG_05158, PGUG_05180, PGUG_05806
Sphingolipid de novo biosynthesis, and Nodulin-like: PGUG_00085, PGUG_00118, PGUG_00124, PGUG_00844, PGUG_00888, PGUG_01873, PGUG_02368, PGUG_02369, PGUG_02817, PGUG_03929, PGUG_04492, PGUG_04526, PGUG_04556, PGUG_04824, PGUG_05158, PGUG_05180
Mixed, incl. Nodulin-like, and Heme signaling: PGUG_00118, PGUG_02369, PGUG_02817, PGUG_03929, PGUG_04526
Mixed, incl. Ammonium transmembrane transporter activity, and Nodulin-like: PGUG_00085, PGUG_00844, PGUG_00888, PGUG_04492, PGUG_04824, PGUG_05158, PGUG_05180
Mixed, incl. Protein YTP1-like, C-terminal, and Efflux transmembrane transporter activity: PGUG_00770, PGUG_01265, PGUG_01550, PGUG_03722, PGUG_03791, PGUG_04884, PGUG_05845
Mixed, incl. PITH domain, and Clathrin-coated vesicle cargo loading: PGUG_00357, PGUG_00548, PGUG_01439, PGUG_01919, PGUG_03022, PGUG_03751, PGUG_05511
Yeast mitochondrial distribution and morphology (MDM) proteins , and Magnesium ion transport: PGUG_00815, PGUG_02631, PGUG_02961, PGUG_03653, PGUG_04205, PGUG_04744, PGUG_04745, PGUG_05821
TauD/TfdA-like domain: PGUG_01191, PGUG_04559, PGUG_05165, PGUG_05833, PGUG_05834
Mixed, incl. poly(A)-specific ribonuclease activity, and Mitochondrion disassembly: PGUG_01526, PGUG_01931, PGUG_01975, PGUG_02066, PGUG_04113
VxPx cargo-targeting to cilium, and YCII-related domain: PGUG_01585, PGUG_01866, PGUG_04021, PGUG_04433, PGUG_05152
Thioesterase domain, and Mitochondrial ribosome binding: PGUG_03762, PGUG_05126, PGUG_05331, PGUG_05528, PGUG_05582
Histone-binding protein RBBP4, N-terminal, and CENP-T/Histone H4, histone fold: PGUG_01063, PGUG_02144, PGUG_02450, PGUG_04514, PGUG_04809
Repeated motif present between transmembrane helices in cystinosin, yeast ERS1p, mannose-P-dolichol utilization defect 1, and other hypothetical proteins., and ER lumen protein retaining receptor: PGUG_00599, PGUG_01338, PGUG_02334, PGUG_03120, PGUG_03765, PGUG_04283
Transport of organic anions: PGUG_00483, PGUG_03212, PGUG_04452, PGUG_05156, PGUG_05418
NADH dehydrogenase complex, and Cellular respiration: PGUG_00160, PGUG_00353, PGUG_01649, PGUG_01801, PGUG_04432, PGUG_05445
Set1C/COMPASS complex: PGUG_00321, PGUG_02045, PGUG_02628, PGUG_03023, PGUG_04512
Short chain dehydrogenase, and KR domain: PGUG_00022, PGUG_01077, PGUG_01078, PGUG_00024, PGUG_03930
Histone-lysine N-methyltransferase activity: PGUG_01518, PGUG_02969, PGUG_04133, PGUG_04791, PGUG_04903
Epigenetic regulation of gene expression, and Isw1 complex: PGUG_00453, PGUG_00750, PGUG_00751, PGUG_04153, PGUG_04902, PGUG_05223, PGUG_05765
INO80-type complex, and Histone acetyltransferase complex: PGUG_00030, PGUG_00034, PGUG_00154, PGUG_00167, PGUG_00327, PGUG_00332, PGUG_00421, PGUG_00422, PGUG_00747, PGUG_00831, PGUG_00885, PGUG_00886, PGUG_00902, PGUG_01021, PGUG_01250, PGUG_01251, PGUG_01295, PGUG_01521, PGUG_01539, PGUG_01559, PGUG_01672, PGUG_01880, PGUG_02103, PGUG_02344, PGUG_02714, PGUG_02788, PGUG_02966, PGUG_03158, PGUG_03566, PGUG_03749, PGUG_04332, PGUG_04353, PGUG_04380, PGUG_04390, PGUG_04473, PGUG_04687, PGUG_05042, ACT1, PGUG_05870
Mixed, incl. INO80-type complex, and Histone acetyltransferase activity: PGUG_00034, PGUG_00154, PGUG_00327, PGUG_00332, PGUG_00421, PGUG_00422, PGUG_00747, PGUG_00831, PGUG_00885, PGUG_00886, PGUG_01021, PGUG_01250, PGUG_01251, PGUG_01295, PGUG_01521, PGUG_01559, PGUG_01880, PGUG_02344, PGUG_02714, PGUG_02788, PGUG_02966, PGUG_03158, PGUG_03566, PGUG_03749, PGUG_04332, PGUG_04353, PGUG_04390, PGUG_04473, PGUG_04687, PGUG_05042, ACT1, PGUG_05870
INO80-type complex, and Actin: PGUG_00034, PGUG_00332, PGUG_00421, PGUG_00422, PGUG_00747, PGUG_00831, PGUG_00885, PGUG_00886, PGUG_01021, PGUG_01295, PGUG_01880, PGUG_02344, PGUG_02788, PGUG_03749, PGUG_04353, PGUG_04687, ACT1
Ino80 complex: PGUG_00034, PGUG_00332, PGUG_00831, PGUG_01880, PGUG_02344, PGUG_02788, PGUG_03749, PGUG_04353, PGUG_04687, ACT1
Ino80 complex: PGUG_00332, PGUG_02344, PGUG_03749, PGUG_04353, PGUG_04687
Histone exchange, and HSA domain: PGUG_00421, PGUG_00422, PGUG_00885, PGUG_00886, PGUG_01295
